A KEGG organism pathway
Organism: Peptoniphilus sp. ING2-D1G (Prokaryotes > Bacteria > other Bacillota > Peptoniphilus)
Derived from the reference map by orthology, which does not show that the pathway is active here.

## Interactions and regulation (reference wiring, genes placed by orthology)
- Key: -> activation, -| inhibition, => induced expression, =| repressed expression, --- binding, -+- dissociation, ..> indirect effect, -/- lost interaction, ... state change.
- Orthophosphate is linked to the complex of pstB3 + pstA + pstC + ING2D1G_1088 [pstS] (relation type not given)
- Orthophosphoric monoester is linked to the complex of phnC2 + ING2D1G_1556 [phnE] + ING2D1G_1554 [phnD] (relation type not given)
- Spermidine/Putrescine is linked to the complex of potA + ING2D1G_0743 [potB] + potC + potD (relation type not given)
- L-Arginine/L-Lysine/L-Histidine is linked to the complex of ING2D1G_1291 [artP] + glnP + artM (relation type not given)
- Betaine/Choline/L-Proline is linked to the complex of opuAA + ING2D1G_1578 [proW] (relation type not given)
- L-Valine/L-Leucine/L-Isoleucine is linked to the complex of braG + livG + ING2D1G_0935 [livM] + livH + ING2D1G_0937 [livK] (relation type not given)
- Bacitracin is linked to the complex of bceA + ING2D1G_0088 [braE] (relation type not given)
- D-Methionine is linked to the complex of metN2 + metI + metQ (relation type not given)
- Oligopeptide is linked to the complex of ING2D1G_0458 [oppF] + oppD + dppC + oppB + ING2D1G_0454 [oppA] (relation type not given)
- Zinc cation is linked to the complex of ING2D1G_0630 [znuC] + ING2D1G_0631 [znuB] + ING2D1G_0629 [znuA] (relation type not given)
- Biotin is linked to ING2D1G_0283 [bioY] (relation type not given)
- Biotin is linked to the complex of ecfT + ecfA1-2 + ING2D1G_0283 [bioY] + ecfA1-1 (relation type not given)
- sn-Glycerol 3-phosphate is linked to the complex of ING2D1G_0213 [ugpC] + ING2D1G_0215 [ugpE] + ING2D1G_0214 [ugpA] + ING2D1G_0216 [ugpB] (relation type not given)

## Genes
- potD (ING2D1G_0745): spermidine/putrescine ABC superfamily ATP binding cassette transporter, binding protein [K11069]
- potC (ING2D1G_0744): spermidine/putrescine ABC superfamily ATP binding cassette transporter, permease protein [K11070]
- ING2D1G_0743: Spermidine/putrescine transport system permease protein [K11071]
- potA (ING2D1G_0742): Spermidine/putrescine import ATP-binding protein PotA [K11072; EC 7.6.2.11]
- ING2D1G_1578: ABC transporter permease [K02001]
- opuAA (ING2D1G_1579): Glycine betaine transport ATP-binding protein OpuAA [K02000; EC 7.6.2.9]
- ING2D1G_0216: ABC-type sugar transport system [K05813]
- ING2D1G_0214: ABC transporter, permease protein [K05814]
- ING2D1G_0215: ABC transporter, permease protein [K05815]
- ING2D1G_0213: ABC-type transport system, sugar-family ATP-binding protein [K05816; EC 7.6.2.10]
- ING2D1G_1088: ABC-type phosphate transport system periplasmic component-like protein [K02040]
- pstC (ING2D1G_1087): phosphate ABC superfamily ATP binding cassette transporter, permease protein [K02037]
- pstA (ING2D1G_1086): phosphate ABC superfamily ATP binding cassette transporter, membrane protein [K02038]
- pstB3 (ING2D1G_1085): Phosphate import ATP-binding protein PstB 3 [K02036; EC 7.3.2.1]
- ING2D1G_1554: phosphonate ABC transporter periplasmic phosphonate-binding protein [K02044]
- ING2D1G_1556: phosphonate ABC transporter inner membrane subunit [K02042]
- phnC2 (ING2D1G_1555): Phosphonates import ATP-binding protein PhnC 2 [K02041; EC 7.3.2.2]
- ING2D1G_1291: polar amino acid uptake ABC superfamily ATP binding cassette transporter, amino acid-binding protein [K23059]
- glnP (ING2D1G_1290): glutamine ABC superfamily ATP binding cassette transporter, membrane protein [K17077]
- artM (ING2D1G_1289): Arginine transport ATP-binding protein ArtM [K23060; EC 7.4.2.1]
- ING2D1G_0937: Type I periplasmic ligand-binding domain of uncharacterized ABC [K01999]
- livH (ING2D1G_0936): High-affinity branched-chain amino acid transport system permease protein LivH [K01997]
- ING2D1G_0935: amino acid or sugar ABC transport system, permease protein [K01998]
- livG (ING2D1G_0934): High-affinity branched-chain amino acid transport ATP-binding protein LivG [K01995]
- braG (ING2D1G_0933): High-affinity branched-chain amino acid transport ATP-binding protein BraG [K01996]
- metQ (ING2D1G_0362): methionine ABC superfamily ATP binding cassette transporter, binding protein [K02073]
- metI (ING2D1G_0361): methionine ABC superfamily ATP binding cassette transporter, membrane protein [K02072]
- metN2 (ING2D1G_0360): Methionine import ATP-binding protein MetN 2 [K02071]
- ING2D1G_0454: Oligopeptide transport system permease protein OppA [K15580]
- oppB (ING2D1G_0455): Oligopeptide transport system permease protein OppB [K15581]
- dppC (ING2D1G_0456): Dipeptide transport system permease protein DppC [K15582]
- oppD (ING2D1G_0457): Oligopeptide transport ATP-binding protein OppD [K15583]
- ING2D1G_0458: oligopeptide ABC transporter ATP-binding protein OppF [K10823]
- ING2D1G_0629: ABC-type metal ion transport system [K09815]
- ING2D1G_0631: ABC transporter, permease protein [K09816]
- ING2D1G_0630: ABC transporter, ATP-binding protein [K09817; EC 7.2.2.20]
- ING2D1G_0283: protein BioY [K03523]
- ecfT (ING2D1G_1016): Energy-coupling factor transporter transmembrane protein EcfT [K16785]
- ecfA1-2 (ING2D1G_1018): Energy-coupling factor transporter ATP-binding protein EcfA 1 [K16786; EC 7.-.-.-]
- ecfA1-1 (ING2D1G_1017): Energy-coupling factor transporter ATP-binding protein EcfA 1 [K16787; EC 7.-.-.-]
- ING2D1G_0088: putative membrane protein [K19084]
- bceA (ING2D1G_0087): ABC transporter ATP-binding protein [K19083]
- ftsX (ING2D1G_0321): putative cell division protein FtsX [K09811]
- ftsE (ING2D1G_0320): Cell division ATP-binding protein FtsE [K09812]
- ING2D1G_0048: ABC transporter, permease/ATP-binding protein [K18887]
- ING2D1G_0047: ABC transporter, permease/ATP-binding protein [K18888]

This pathway is ABC transporters - Peptoniphilus sp. ING2-D1G.
KEGG pathway ped02010
Class: Environmental Information Processing > Membrane transport
